Riboflavin biosynthesis in Tepidibacter formicigenes DSM 15518

Class: Cofactor biosynthesis. Proteins placed by automatic annotation (unreviewed entries).

Sub-pathway: 2-hydroxy-3-oxobutyl phosphate from D-ribulose 5-phosphate
Step 1 of 1: 3,4-dihydroxy-2-butanone-4-phosphate synthase (EC 4.1.99.12); GTP cyclohydrolase II (EC 3.5.4.25). Genes: ribBA (SAMN02744037_02153, A0A1M6RPE1)
  D-ribulose 5-phosphate = (2S)-2-hydroxy-3-oxobutyl phosphate + formate + H(+) [RHEA:18457]
  GTP + 4 H2O = 2,5-diamino-6-hydroxy-4-(5-phosphoribosylamino)-pyrimidine + formate + 2 phosphate + 3 H(+) [RHEA:23704]

Sub-pathway: 5-amino-6-(D-ribitylamino)uracil from GTP
Step 2 of 4: diaminohydroxyphosphoribosylaminopyrimidine deaminase (EC 3.5.4.26); 5-amino-6-(5-phosphoribosylamino)uracil reductase (EC 1.1.1.193). Genes: SAMN02744037_02155 (A0A1M6RPT6)
  2,5-diamino-6-hydroxy-4-(5-phosphoribosylamino)-pyrimidine + H2O + H(+) = 5-amino-6-(5-phospho-D-ribosylamino)uracil + NH4(+) [RHEA:21868]
  5-amino-6-(5-phospho-D-ribitylamino)uracil + NADP(+) = 5-amino-6-(5-phospho-D-ribosylamino)uracil + NADPH + H(+) [RHEA:17845]

Sub-pathway: riboflavin from 2-hydroxy-3-oxobutyl phosphate and 5-amino-6-(D-ribitylamino)uracil
Step 1 of 2: 6,7-dimethyl-8-ribityllumazine synthase (EC 2.5.1.78). Genes: ribH (SAMN02744037_02152, A0A1M6RP27)
  (2S)-2-hydroxy-3-oxobutyl phosphate + 5-amino-6-(D-ribitylamino)uracil = 6,7-dimethyl-8-(1-D-ribityl)lumazine + phosphate + 2 H2O + H(+) [RHEA:26152]
